Erythritol degradation in Bradyrhizobium nitroreducens

Class: Carbohydrate metabolism. Proteins placed by automatic annotation (unreviewed entries).

Member: L-erythrulose-1-phosphate isomerase (EC 5.3.1.33). Genes: tpiA (TSA1_30810, A0A2M6UJ64)
  L-erythrulose 1-phosphate = D-erythrulose 4-phosphate [RHEA:49588]
